One subsystem of EMBL GEMs Pseudaminobacter salicylatoxidans KCT001, a genome-scale metabolic model of Pseudaminobacter salicylatoxidans KCT001: 14 reactions and 14 genes.
The model file names no subsystems; reactions are grouped by the subsystem or pathway that their identifiers have in BiGG, VMH, KEGG or MetaCyc, so a group may be only a fragment of its pathway.

reaction | equation | compartment | EC | gene rule | PMID
Glucose 6-phosphate dehydrogenase | D-Glucose 6-phosphate + NADP+ ⇌ 6-phospho-D-glucono-1,5-lactone + H+ + NADPH | cytosol | 1.1.1.49 | WP_019173022.1 | -
6-phosphogluconolactonase | 6-phospho-D-glucono-1,5-lactone + H2O → 6-Phospho-D-gluconate + H+ | cytosol | 3.1.1.31 | WP_019173021.1 | -
6-phosphogluconate dehydratase | 6-Phospho-D-gluconate → 2-Dehydro-3-deoxy-D-gluconate 6-phosphate + H2O | cytosol | 4.2.1.12 | WP_019170500.1 | -
2-dehydro-3-deoxy-phosphogluconate aldolase | 2-Dehydro-3-deoxy-D-gluconate 6-phosphate → Glyceraldehyde 3-phosphate + Pyruvate | cytosol | 4.1.2.55 | WP_019170996.1 | -
Transaldolase | Glyceraldehyde 3-phosphate + Sedoheptulose 7-phosphate ⇌ D-Erythrose 4-phosphate + D-Fructose 6-phosphate | cytosol | 2.2.1.2 | WP_019172818.1 | -
Transketolase | D-Erythrose 4-phosphate + D-Xylulose 5-phosphate ⇌ D-Fructose 6-phosphate + Glyceraldehyde 3-phosphate | cytosol | 2.2.1.1 | WP_019172862.1 | -
Transketolase | Alpha-D-Ribose 5-phosphate + D-Xylulose 5-phosphate ⇌ Glyceraldehyde 3-phosphate + Sedoheptulose 7-phosphate | cytosol | 2.2.1.1 | WP_019172862.1 | -
Phosphofructokinase (s7p) | ATP + Sedoheptulose 7-phosphate → ADP + H+ + Sedoheptulose 1,7-bisphosphate | cytosol | 2.7.1.11 | WP_019171884.1 | -
Sedoheptulose-bisphosphatase | H2O + Sedoheptulose 1,7-bisphosphate → Phosphate + Sedoheptulose 7-phosphate | cytosol | 3.1.3.37 | WP_019173392.1 | -
Phosphogluconate dehydrogenase | 6-Phospho-D-gluconate + NADP+ → CO2 + NADPH + D-Ribulose 5-phosphate | cytosol | 1.1.1.44 | WP_019172123.1 or WP_019172413.1 | -
Ribulose 5-phosphate 3-epimerase | D-Ribulose 5-phosphate ⇌ D-Xylulose 5-phosphate | cytosol | 5.1.3.1 | WP_019172058.1 | -
Ribose-5-phosphate isomerase | Alpha-D-Ribose 5-phosphate ⇌ D-Ribulose 5-phosphate | cytosol | 5.3.1.6 | WP_019172493.1 or WP_026060599.1 | -
Glucose 6 phosphate isomerase | D-Glucose 6-phosphate ⇌ Beta D glucose 6 phosphate | cytosol | 5.3.1.9 | WP_040693015.1 | -
Beta-D-Glucose-6-phosphate NADP+ 1-oxoreductase | NADP+ + Beta D glucose 6 phosphate → 6-phospho-D-glucono-1,5-lactone + H+ + NADPH | cytosol | 1.1.1.49 | WP_019173022.1 | -

Subsystem: Pentose phosphate pathway